EMBL GEMs Streptomyces thermovulgaris NRRL B 12375: genome-scale metabolic model of Streptomyces thermovulgaris NRRL B 12375
Built automatically with CarveMe from the RefSeq genome (Machado et al. 2018, PMID 30192979).

The model has 1626 reactions, 1173 metabolites and 870 genes. Metabolites by compartment: cytosol 804, periplasm 194, extracellular space 175.
The model file names no subsystems; reactions are grouped by the subsystem or pathway that their identifiers have in BiGG, VMH, KEGG or MetaCyc, so a group may be only a fragment of its pathway.

Subsystems (reactions, genes):
- Exchange and demand reactions: 176, 0
- Transport, Inner Membrane: 126, 51
- Cofactor and Prosthetic Group Biosynthesis: 116, 107
- Cell Envelope Biosynthesis: 111, 50
- Transport, Outer Membrane Porin: 88, 2
- Nucleotide Salvage Pathway: 79, 51
- Alternate Carbon Metabolism: 77, 87
- Glycerophospholipid metabolism: 68, 19
- Transport: 65, 67
- Membrane Lipid Metabolism: 51, 25
- Arginine and proline metabolism: 38, 37
- Inorganic Ion Transport and Metabolism: 35, 26
- Transport, extracellular: 30, 23
- Reactions with no subsystem: 24, 16
- Purine and Pyrimidine Biosynthesis: 22, 24
- Valine, leucine, and isoleucine metabolism: 20, 16
- Oxidative Phosphorylation: 20, 33
- Glycolysis / Gluconeogenesis: 19, 34
- Methionine Metabolism: 18, 14
- Tyrosine, Tryptophan, and Phenylalanine Metabolism: 18, 25
- Histidine metabolism: 16, 17
- Murein Recycling: 15, 10
- Lipopolysaccharide Biosynthesis / Recycling: 15, 2
- Folate Metabolism: 14, 13
- Threonine and Lysine Metabolism: 13, 18
- Transport, Outer Membrane: 12, 2
- Pyruvate metabolism: 12, 12
- Fatty Acid Metabolism: 11, 6
- Citric Acid Cycle: 10, 15
- Vitamins and Cofactor Biosynthesis: 10, 7
- Membrane Metabolism: 10, 4
- Carbohydrates and related molecules: 9, 7
- Cysteine Metabolism: 9, 14
- Glycine and Serine Metabolism: 9, 15
- Pentose phosphate pathway: 9, 7
- Nitrogen metabolism: 9, 10
- Murein Biosynthesis: 9, 4
- Amino acids and related molecules: 8, 5
- Tyrosine metabolism: 7, 4
- Alanine and Aspartate Metabolism: 7, 13
- Redox Metabolism: 7, 8
- Aromatic Compound degradation: 7, 3
- Phosphate and sulfur: 7, 1
- Central Metabolism: 7, 13
- PHAs Metabolism: 6, 1
- Lysine metabolism: 6, 6
- Xylan Metabolism: 6, 2
- Glutamate metabolism: 6, 8
- Anaplerotic Reactions: 6, 6
- Aromatic Compounds Degradation, B Ketoadipate pathway: 5, 4
- Lipids: 5, 3
- Sulfur metabolism: 5, 4
- Methylglyoxal Metabolism: 4, 8
- Other Amino Acid Metabolism: 4, 3
- Membrane bioenergetics: 4, 6
- Polyprenyl Metabolism: 4, 1
- Pyrimidine metabolism: 4, 3
- Valine, leucine and isoleucine degradation: 4, 3
- Fatty acid activation: 4, 5
- Galactose metabolism: 4, 3
- Glycine, serine, alanine, and threonine metabolism: 4, 5
- Aromatic Acid Breakdown: 3, 2
- Fatty Acid Degradation: 3, 5
- Propanoate metabolism: 3, 4
- Nucleotide Metabolism: 3, 5
- Amino Acid Metabolism: 3, 5
- Starch and sucrose metabolism: 3, 4
- 4 hydroxyphenylacetate catabolism: 3, 4
- Fructose and mannose metabolism: 3, 6
- Glyoxylate Metabolism: 3, 1
- TCA cycle: 3, 4
- Glycolysis: 2, 2
- Nucleotides: 2, 3
- Purine synthesis: 2, 1
- Coenzymes and prosthetic groups: 2, 2
- Glycerolipid metabolism: 2, 5
- Glycine, serine and threonine metabolism: 2, 3
- Purine metabolism: 2, 1
- Folate biosynthesis: 2, 2
- Riboflavin metabolism: 2, 2
- Photosynthesis: 2, 1
- Glucan Metabolism: 2, 2
- Glyoxylate and dicarboxylate metabolism: 2, 5
- Glutathione metabolism: 2, 2
- Channel-type facilitator: 2, 2
- Laminarine Metabolism: 2, 2
- Sugar Metabolism: 2, 2
- Biomass and maintenance functions: 2, 5
- Gluconeogenesis: 2, 2
- Benzoate degradation: 1, 1
- Urea cycle and metabolism of amino groups: 1, 1
- Transport of unknown mechanism: 1, 0
- IMP Biosynthesis: 1, 3
- Ubiquinone Biosynthesis: 1, 1
- ATP-driven transport: 1, 3
- Alternate Carbon and Nitrogen source, Amines and Polyamines Metabolism: 1, 2
- UTP/CTP de novo Synthesis: 1, 1
- Fatty acid synthesis: 1, 0
- Methane metabolism: 1, 2
- Wood Ljungadhl Pathway: 1, 1
- Respiratory chain: 1, 2
- One carbon pool by folate: 1, 1
- Calvin cycle/Pentose phosphate pathway: 1, 1
- Butanoate metabolism: 1, 2
- Terpenoid backbone biosynthesis: 1, 1
- Inositol phosphate metabolism: 1, 1
- 1 2 Propanediol Catabolism: 1, 1
- Inositol Metabolism: 1, 1
- Energy Metabolism: 1, 1
- NAD Metabolism: 1, 1
- Nicotinate and nicotinamide metabolism: 1, 1
- Other: 1, 0
- Nitrite metabolism: 1, 1
- Respiration: 1, 1
- CoA Biosynthesis: 1, 1
- Vitamin B6 metabolism: 1, 1
- Pyridoxine Metabolism: 1, 1
- Alternate Carbon source: 1, 0
- Secondary transporters: 1, 0
- Cofactor Metabolism: 1, 1
- Alanine, aspartate and glutamate metabolism: 1, 1
- Oxidoreduction of electron transfer metabolites: 1, 1
- Cofactor and Prosthetic Group Metabolism: 1, 5
- Thiamine metabolism: 1, 0
- Tryptophan metabolism: 1, 4

Biomass reaction Biomass reaction: 0.000215957 10-Formyltetrahydrofolate + 0.497466 L-Alanine + 0.000215957 S-Adenosyl-L-methionine + 0.286451 L-Arginine + 0.233442 L-Asparagine + 0.233442 L-Aspartate + 52.4155 ATP + 0.00504062 Calcium + 0.00504062 Chloride + 0.000557809 Coenzyme A + 9.68419e-05 Co2+ + 0.129292 CTP + 0.000686609 Cu2+ + 0.0886878 L-Cysteine + 0.0253397 DATP + 0.0261638 DCTP + 0.0261638 DGTP + 0.0253397 DTTP + 0.000215957 Flavin adenine dinucleotide oxidized + 0.00650293 Fe2+ + 0.00756142 Fe3+ + 0.254849 L-Glutamine + 0.254849 L-Glutamate + 0.59329 Glycine + 0.208303 GTP + 47.0666 H2O + 0.0917461 L-Histidine + 0.281354 L-Isoleucine + 0.189029 Potassium + 0.436303 L-Leucine + 0.332324 L-Lysine + 0.148832 L-Methionine + 0.00840103 Magnesium + 0.000215957 5,10-Methylenetetrahydrofolate + 0.000669178 Mn2+ + 9.68419e-05 Menaquinol 8 + 0.00177318 Nicotinamide adenine dinucleotide + 0.000432883 Nicotinamide adenine dinucleotide phosphate + 0.179414 L-Phenylalanine + 0.214074 L-Proline + 0.000215957 Pyridoxal 5'-phosphate + 0.000215957 Riboflavin + 0.208977 L-Serine + 0.004201 Sulfate + 0.000215957 5,6,7,8-Tetrahydrofolate + 0.000215957 Thiamine diphosphate + 0.245675 L-Threonine + 0.0550478 L-Tryptophan + 0.133541 L-Tyrosine + 0.0968419 Undecaprenyl-diphospho-N-acetylmuramoyl-(N-acetylglucosamine)-L-ala-D-glu-meso-2,6-diaminopimeloyl-D-ala-D-ala + 0.139553 UTP + 0.409798 L-Valine + 0.000330231 Zinc => 52.2462 ADP + 52.2462 H+ + 52.242 Phosphate + 0.749462 Diphosphate